One subsystem of AGORA2 Desulfovibrio desulfuricans subsp aestuarii DSM 17919 ATCC 29578, a genome-scale metabolic model of Desulfovibrio desulfuricans subsp aestuarii DSM 17919 ATCC 29578, version 2.01: 3 reactions and 2 genes.

1. 6, 7-Dihydropteridine Reductase, EC 1.5.1.34
   6,7-dihydrobiopterin + proton + Nicotinamide adenine dinucleotide - reduced => Nicotinamide adenine dinucleotide + 5,6,7,8-tetrahydrobiopterin  (cytosol)
   Genes: F461_RS0110680

2. GTP Cyclohydrolase I, EC 3.5.4.16
   GTP + Water => 7,8-dihydroneopterin 3-triphosphate(4-) + Formate + proton  (cytosol)
   Genes: 1121444.3.1424_2.peg

3. NADPH:6, 7-Dihydropteridine Oxidoreductase Ec:1.5.1.34
   6,7-dihydrobiopterin + proton + Nicotinamide adenine dinucleotide phosphate - reduced => Nicotinamide adenine dinucleotide phosphate + 5,6,7,8-tetrahydrobiopterin  (cytosol)
   Genes: F461_RS0110680

Subsystem: Tetrahydrobiopterin metabolism